Fatty acid beta-oxidation in Citrifermentans bremense

Class: Lipid metabolism. Proteins placed by automatic annotation (unreviewed entries).

Member: 3-hydroxyacyl-CoA dehydrogenase (EC 1.1.1.35). Genes: GEOBRER4_n2032 (A0A6S6M725)
  a (3S)-3-hydroxyacyl-CoA + NAD(+) = a 3-oxoacyl-CoA + NADH + H(+) [RHEA:22432]
